3-phenylpropanoate degradation in Mycolicibacterium cosmeticum

Class: Aromatic compound metabolism. Proteins placed by automatic annotation (unreviewed entries).

Member: 3-carboxyethylcatechol 2,3-dioxygenase (EC 1.13.11.16). Genes: mhpB (BN977_00969, W9ATG9)
  (2E)-3-(2,3-dihydroxyphenyl)prop-2-enoate + O2 = (2Z,4E,7E)-2-hydroxy-6-oxonona-2,4,7-trienedioate + H(+) [RHEA:25054]
  3-(2,3-dihydroxyphenyl)propanoate + O2 = (2Z,4E)-2-hydroxy-6-oxonona-2,4-dienedioate + H(+) [RHEA:23840]
